A KEGG organism pathway
Organism: Pantoea phytobeneficialis (Prokaryotes > Bacteria > Enterobacteria > Pantoea)
The steps and any description are KEGG's general ones. This genome's genes are matched to them by orthology.

## Reactions
- 3-Hydroxyanthranilate => Cinnavalininate. 2 3-Hydroxyanthranilate + 4 Oxygen <=> Cinnavalininate + 2 Superoxide + 2 Hydrogen peroxide + 2 H+ (R02670, EC 1.11.1.21, 1.11.1.6). Catalysed by catalase: CTZ24_26410; catalase-peroxidase: katG (CTZ24_14195).
- Indolepyruvate => Indole-3-acetaldehyde. Indolepyruvate <=> Indole-3-acetaldehyde + CO2 (R01974, EC 4.1.1.74). Catalysed by indolepyruvate decarboxylase: CTZ24_14500.
- Indole-3-acetaldehyde => Indole-3-acetate. Indole-3-acetaldehyde + NAD+ + H2O <=> Indole-3-acetate + NADH + H+ (R02678, EC 1.2.1.3). Catalysed by aldehyde dehydrogenase (NAD+): CTZ24_09805, CTZ24_16235.
- (Indol-3-yl)acetamide => Indole-3-acetate. (Indol-3-yl)acetamide + H2O <=> Indole-3-acetate + Ammonia (R03096, EC 3.5.1.4, 3.5.1.-). Catalysed by amidase: CTZ24_21420, CTZ24_25690; indoleacetamide hydrolase: CTZ24_21260.
- 3-Indoleacetonitrile => Indole-3-acetate. 3-Indoleacetonitrile + 2 H2O <=> Indole-3-acetate + Ammonia (R03093, EC 3.5.5.1). Catalysed by nitrilase: CTZ24_09990, CTZ24_25605.
- 3-Indoleacetonitrile => (Indol-3-yl)acetamide. (Indol-3-yl)acetamide <=> 3-Indoleacetonitrile + H2O (R04020, EC 4.2.1.84). Catalysed by nitrile hydratase subunit alpha: nthA (CTZ24_25695); nitrile hydratase subunit beta: nthB (CTZ24_25700).
- 2-Oxoadipate => Glutaryl-CoA. 2-Oxoadipate + CoA + NAD+ <=> Glutaryl-CoA + CO2 + NADH + H+ (R01933, EC 1.2.1.-). Catalysed by dihydrolipoyl dehydrogenase: lpdA (CTZ24_03615); 2-oxoglutarate dehydrogenase E2 component (dihydrolipoamide succinyltransferase): CTZ24_05785.
- Crotonoyl-CoA => (S)-3-Hydroxybutanoyl-CoA. (S)-3-Hydroxybutanoyl-CoA <=> Crotonoyl-CoA + H2O (R03026, EC 4.2.1.17). Catalysed by 3-hydroxyacyl-CoA dehydrogenase / enoyl-CoA hydratase / 3-hydroxybutyryl-CoA epimerase: CTZ24_14665; 3-hydroxyacyl-CoA dehydrogenase / enoyl-CoA hydratase / 3-hydroxybutyryl-CoA epimerase / enoyl-CoA isomerase: CTZ24_01040.
- (S)-3-Hydroxybutanoyl-CoA => Acetoacetyl-CoA. (S)-3-Hydroxybutanoyl-CoA + NAD+ <=> Acetoacetyl-CoA + NADH + H+ (R01975, EC 1.1.1.35). Catalysed by 3-hydroxyacyl-CoA dehydrogenase / enoyl-CoA hydratase / 3-hydroxybutyryl-CoA epimerase: CTZ24_14665; 3-hydroxyacyl-CoA dehydrogenase / enoyl-CoA hydratase / 3-hydroxybutyryl-CoA epimerase / enoyl-CoA isomerase: CTZ24_01040.
- 5-Hydroxyindoleacetaldehyde => 5-Hydroxyindoleacetate. 5-Hydroxyindoleacetaldehyde + NAD+ + H2O <=> 5-Hydroxyindoleacetate + H+ + NADH (R04903, EC 1.2.1.3). Catalysed by aldehyde dehydrogenase (NAD+): CTZ24_09805, CTZ24_16235.

This pathway is Tryptophan metabolism - Pantoea phytobeneficialis.
KEGG pathway ppho00380
Class: Metabolism > Amino acid metabolism
